Glycerophospholipid metabolism in Lentilactobacillus kosonis

Class: Membrane lipid metabolism. Proteins placed by automatic annotation (unreviewed entries).

Member: glycerol-3-phosphate dehydrogenase [NAD(P)(+)] (EC 1.1.1.94); glycerol-3-phosphate dehydrogenase (NAD(+)) (EC 1.1.1.8). Genes: gpsA (NBRC111893_834, A0A401FK83)
  sn-glycerol 3-phosphate + NAD(+) = dihydroxyacetone phosphate + NADH + H(+) [RHEA:11092]
  sn-glycerol 3-phosphate + NADP(+) = dihydroxyacetone phosphate + NADPH + H(+) [RHEA:11096]
